AMP biosynthesis via de novo pathway in Geomonas terrae

Class: Purine metabolism. Proteins placed by automatic annotation (unreviewed entries).

Sub-pathway: AMP from IMP
Step 1 of 2: adenylosuccinate synthase (EC 6.3.4.4). Genes: purA (E4633_01145, A0A4S1CK59)
  IMP + L-aspartate + GTP = N(6)-(1,2-dicarboxyethyl)-AMP + GDP + phosphate + 2 H(+) [RHEA:15753]
Step 2 of 2: adenylosuccinate lyase (EC 4.3.2.2). Genes: E4633_07450 (A0A4S1CFN5)
  N(6)-(1,2-dicarboxyethyl)-AMP = fumarate + AMP [RHEA:16853]
  (2S)-2-[5-amino-1-(5-phospho-beta-D-ribosyl)imidazole-4-carboxamido]succinate = 5-amino-1-(5-phospho-beta-D-ribosyl)imidazole-4-carboxamide + fumarate [RHEA:23920]
